# Protein homeostasis > protein quality control > Hsp90 chaperone system

Organism: Brachypodium distachyon
Source: MapMan bin assignment (PLAZA 5.0)

Protein homeostasis > protein quality control > Hsp90 chaperone system > chaperone (Hsp90) (8):
LOC100823353, LOC100824256, LOC100825024, LOC100831062, LOC100836503, LOC100838713, LOC100840035, LOC100840543

Protein homeostasis > protein quality control > Hsp90 chaperone system > Hsp90-co-chaperone (P23) (3):
LOC100829416, LOC100831372, LOC100833967

Protein homeostasis > protein quality control > Hsp90 chaperone system > Hsp90-co-chaperone (SGT1) (1):
LOC100838478

Identifier: 19.1.6
Parent bin: Protein homeostasis > protein quality control
Child terms with annotated genes: Protein homeostasis > protein quality control > Hsp90 chaperone system > chaperone (Hsp90) (8); Protein homeostasis > protein quality control > Hsp90 chaperone system > Hsp90-co-chaperone (P23) (3); Protein homeostasis > protein quality control > Hsp90 chaperone system > Hsp90-co-chaperone (SGT1) (1)
